L-valine biosynthesis in Thermus filiformis

Class: Amino-acid biosynthesis. Proteins placed by automatic annotation (unreviewed entries).

Sub-pathway: L-valine from pyruvate
Step 1 of 4: acetolactate synthase (EC 2.2.1.6). Genes: THFILI_09650 (A0A0A2WVL3), THFILI_09655 (A0A0A2XAZ2)
  2 pyruvate + H(+) = (2S)-2-acetolactate + CO2 [RHEA:25249]
Step 2 of 4: ketol-acid reductoisomerase (NADP(+)) (EC 1.1.1.86); ketol-acid reductoisomerase [NAD(P)(+)] (EC 1.1.1.383). Genes: ilvC (THFILI_09660, A0A0D6X9C6)
  (2R)-2,3-dihydroxy-3-methylbutanoate + NADP(+) = (2S)-2-acetolactate + NADPH + H(+) [RHEA:22068]
  (2R,3R)-2,3-dihydroxy-3-methylpentanoate + NADP(+) = (S)-2-ethyl-2-hydroxy-3-oxobutanoate + NADPH + H(+) [RHEA:13493]
Step 3 of 4: dihydroxy-acid dehydratase (EC 4.2.1.9). Genes: ilvD (THFILI_10335, A0A0A2WV19)
  (2R,3R)-2,3-dihydroxy-3-methylpentanoate = (S)-3-methyl-2-oxopentanoate + H2O [RHEA:27694]
  (2R)-2,3-dihydroxy-3-methylbutanoate = 3-methyl-2-oxobutanoate + H2O [RHEA:24809]
Step 4 of 4: branched-chain-amino-acid transaminase (EC 2.6.1.42). Genes: ilvE (THFILI_11300, A0A0A2WUD1)
  L-isoleucine + 2-oxoglutarate = (S)-3-methyl-2-oxopentanoate + L-glutamate [RHEA:24801]
  L-valine + 2-oxoglutarate = 3-methyl-2-oxobutanoate + L-glutamate [RHEA:24813]
  L-leucine + 2-oxoglutarate = 4-methyl-2-oxopentanoate + L-glutamate [RHEA:18321]
